EMBL GEMs Rufibacter ruber CCM 8646: Transport, extracellular
Organism: Rufibacter ruber CCM 8646
42 reactions and 23 genes.
The model file names no subsystems; reactions are grouped by the subsystem or pathway that their identifiers have in BiGG, VMH, KEGG or MetaCyc, so a group may be only a fragment of its pathway.

reaction | equation | compartment | EC | gene rule | PMID
4 aminobutyrate reversible transport in via proton symport | 4-Aminobutanoate [extracellular space] + H+ [extracellular space] ⇌ 4-Aminobutanoate [cytosol] + H+ [cytosol] | several | - | - | -
Acetaldehyde reversible transport | Acetaldehyde [extracellular space] ⇌ Acetaldehyde [cytosol] | several | - | none (spontaneous) | -
2 oxoglutarate reversible transport via symport | 2-Oxoglutarate [extracellular space] + H+ [extracellular space] ⇌ 2-Oxoglutarate [cytosol] + H+ [cytosol] | several | - | WP_066838712.1 or WP_066838771.1 | -
L alanine reversible transport via proton symport | L-Alanine [extracellular space] + H+ [extracellular space] ⇌ L-Alanine [cytosol] + H+ [cytosol] | several | - | WP_066834041.1 or WP_066836570.1 | -
Alanine-Sodium symporter | L-Alanine [extracellular space] + Sodium [extracellular space] → L-Alanine [cytosol] + Sodium [cytosol] | several | - | WP_066834041.1 | -
L arganine reversible transport via proton symport | L-Arginine [extracellular space] + H+ [extracellular space] → L-Arginine [cytosol] + H+ [cytosol] | several | - | WP_066836203.1 | -
Aspartate transport via proton symport (2 H) | L-Aspartate [extracellular space] + 2 H+ [extracellular space] → L-Aspartate [cytosol] + 2 H+ [cytosol] | several | - | WP_066831948.1 | -
Benzoate transport (diffusion) | Benzoate [extracellular space] ⇌ Benzoate [cytosol] | several | - | none (spontaneous) | -
Choline transport via proton symport | Choline [extracellular space] + H+ [extracellular space] ⇌ Choline [cytosol] + H+ [cytosol] | several | - | - | -
CO2 transporter via diffusion | CO2 [extracellular space] ⇌ CO2 [cytosol] | several | - | none (spontaneous) | -
Deoxycytidine transport in via proton symport | Deoxycytidine [extracellular space] + H+ [extracellular space] → Deoxycytidine [cytosol] + H+ [cytosol] | several | - | WP_066837130.1 | -
D lactate transport via proton symport | H+ [extracellular space] + D-Lactate [extracellular space] ⇌ H+ [cytosol] + D-Lactate [cytosol] | several | - | WP_066829144.1 | -
L-fucose transport via proton symport | L-Fucose [extracellular space] + H+ [extracellular space] ⇌ L-Fucose [cytosol] + H+ [cytosol] | several | - | WP_066834690.1 | -
Fumarate transport via proton symport (2 H) | Fumarate [extracellular space] + 2 H+ [extracellular space] → Fumarate [cytosol] + 2 H+ [cytosol] | several | - | WP_066831948.1 | -
D-glucose transport in via proton symport | D-Glucose [extracellular space] + H+ [extracellular space] → D-Glucose [cytosol] + H+ [cytosol] | several | - | WP_066834690.1 | -
Glyceraldehyde facilitated diffusion | D-Glyceraldehyde [extracellular space] ⇌ D-Glyceraldehyde [cytosol] | several | - | WP_066831858.1 | -
Glycolate transport via proton symport, reversible | Glycolate [extracellular space] + H+ [extracellular space] ⇌ Glycolate [cytosol] + H+ [cytosol] | several | - | - | -
Glycerol transport via channel | Glycerol [cytosol] ⇌ Glycerol [extracellular space] | several | - | WP_066831858.1 | -
Glycine reversible transport via proton symport | Glycine [extracellular space] + H+ [extracellular space] ⇌ Glycine [cytosol] + H+ [cytosol] | several | - | WP_066834041.1 | -
Glutathione transport | Reduced glutathione [extracellular space] → Reduced glutathione [cytosol] | several | - | - | -
H2O transport via diffusion | H2O [extracellular space] ⇌ H2O [cytosol] | several | - | none (spontaneous) | -
H2St | Hydrogen sulfide [extracellular space] ⇌ Hydrogen sulfide [cytosol] | several | - | none (spontaneous) | -
Indole transport via proton symport, reversible | H+ [extracellular space] + Indole [extracellular space] ⇌ H+ [cytosol] + Indole [cytosol] | several | - | - | -
Potassium reversible transport  via proton symport | H+ [extracellular space] + Potassium [extracellular space] → H+ [cytosol] + Potassium [cytosol] | several | - | WP_066833460.1 or WP_082893626.1 | -
Lactose transport via proton symport | H+ [extracellular space] + Lactose [extracellular space] ⇌ H+ [cytosol] + Lactose [cytosol] | several | - | - | -
L lactate reversible transport via proton symport | H+ [extracellular space] + L-Lactate [extracellular space] ⇌ H+ [cytosol] + L-Lactate [cytosol] | several | - | WP_066829144.1 or WP_066838771.1 | -
Malate transport via proton symport (2 H) | 2 H+ [extracellular space] + L-Malate [extracellular space] → 2 H+ [cytosol] + L-Malate [cytosol] | several | - | WP_066831948.1 | -
Sodium proton antiporter  HNA is 11 | Sodium [cytosol] + H+ [extracellular space] → H+ [cytosol] + Sodium [extracellular space] | several | - | WP_066832506.1 | -
Ammonia reversible transport | Ammonium [extracellular space] ⇌ Ammonium [cytosol] | several | - | WP_066836235.1 (can also be spontaneous) | -
NMN permease | NMN [extracellular space] → NMN [cytosol] | several | - | WP_066834600.1 | -
O2 transport  diffusion | O2 [extracellular space] ⇌ O2 [cytosol] | several | - | none (spontaneous) | -
Phosphate reversible transport via symport | H+ [extracellular space] + Phosphate [extracellular space] ⇌ H+ [cytosol] + Phosphate [cytosol] | several | - | WP_066834467.1 | -
L proline reversible transport via proton symport | H+ [extracellular space] + L-Proline [extracellular space] ⇌ H+ [cytosol] + L-Proline [cytosol] | several | - | WP_066836401.1 or WP_066838199.1 | -
Na+/Proline-L symporter | Sodium [extracellular space] + L-Proline [extracellular space] → Sodium [cytosol] + L-Proline [cytosol] | several | - | WP_066832220.1 or WP_066838199.1 | -
Putrescine/ornithine antiporter | Ornithine [cytosol] + Putrescine [extracellular space] ⇌ Putrescine [cytosol] + Ornithine [extracellular space] | several | - | WP_066837331.1 | -
Pyruvate transport in via proton symport | H+ [extracellular space] + Pyruvate [extracellular space] ⇌ H+ [cytosol] + Pyruvate [cytosol] | several | - | WP_066838771.1 | -
SO4t4 2 | 2 Sodium [extracellular space] + Sulfate [extracellular space] → 2 Sodium [cytosol] + Sulfate [cytosol] | several | - | WP_066837696.1 | -
Spermidine transport out via proton antiport | Spermidine [cytosol] + H+ [extracellular space] → H+ [cytosol] + Spermidine [extracellular space] | several | - | WP_074987989.1 | -
Succinate transport via proton symport (2 H) | 2 H+ [extracellular space] + Succinate [extracellular space] → 2 H+ [cytosol] + Succinate [cytosol] | several | - | WP_066831948.1 | -
Succinate transport via proton symport | H+ [extracellular space] + Succinate [extracellular space] ⇌ H+ [cytosol] + Succinate [cytosol] | several | - | WP_066830298.1 | -
Urea transport via facilitate diffusion | Urea [extracellular space] ⇌ Urea [cytosol] | several | - | WP_066831858.1 | -
Uridine transport in via proton symport | H+ [extracellular space] + Uridine [extracellular space] → H+ [cytosol] + Uridine [cytosol] | several | - | WP_066837130.1 | -